# Flagellar assembly - Methylocapsa polymorpha
KEGG pathway mpol02040
Organism: Methylocapsa polymorpha (Prokaryotes > Bacteria > Alphaproteobacteria > Methylocapsa)
The steps and any description are KEGG's general ones. This genome's genes are matched to them by orthology.
Class: Cellular Processes > Cell motility

## Genes
* RZS28_12535: flagellar hook-basal body complex protein FliE [K02408]
* fliF (RZS28_12580): (GenBank) flagellar basal-body MS-ring/collar protein FliF [K02409]
* RZS28_12510: flagellar motor switch protein FliG [K02410]
* fliI (RZS28_06615): (GenBank) flagellar protein export ATPase FliI [K02412; EC 7.4.2.8]
* RZS28_08710: flagellar export protein FliJ [K02413]
* RZS28_12565: flagellar basal body-associated FliL family protein [K02415]
* RZS28_12500: FliM/FliN family flagellar motor switch protein [K02416]
* fliN (RZS28_12505): (GenBank) flagellar motor switch protein FliN [K02417]
* fliP (RZS28_12570): (GenBank) flagellar type III secretion system pore protein FliP [K02419]
* fliQ (RZS28_12645): (GenBank) flagellar biosynthesis protein FliQ [K02420]
* fliR (RZS28_12655): (GenBank) flagellar biosynthesis protein FliR [K02421]
* flhA (RZS28_12650): (GenBank) flagellar biosynthesis protein FlhA [K02400]
* RZS28_12515: EscU/YscU/HrcU family type III secretion system export apparatus switch protein [K02401]
* flgA (RZS28_12545): (GenBank) flagellar basal body P-ring formation chaperone FlgA [K02386]
* flgB (RZS28_12525): (GenBank) flagellar basal body rod protein FlgB [K02387]
* flgC (RZS28_12530): (GenBank) flagellar basal body rod protein FlgC [K02388]
* flgD (RZS28_12640): (GenBank) flagellar hook assembly protein FlgD [K02389]
* RZS28_12615: flagellar hook protein FlgE [K02390]
* flgF (RZS28_06610): (GenBank) flagellar basal-body rod protein FlgF [K02391]
* flgG (RZS28_12540): (GenBank) flagellar basal-body rod protein FlgG [K02392]
* flgH (RZS28_12560): (GenBank) flagellar basal body L-ring protein FlgH [K02393]
* flgI (RZS28_12550): (GenBank) flagellar basal body P-ring protein FlgI [K02394]
* RZS28_12665: rod-binding protein [K02395]
* flgK (RZS28_12620): (GenBank) flagellar hook-associated protein FlgK [K02396]
* RZS28_12625: flagellar hook-associated family protein [K02397]
* RZS28_12575: flagellin [K02406]
* motA (RZS28_12495): (GenBank) flagellar motor stator protein MotA [K02556]
* RZS28_12590: MotB family protein [K02557]
* RZS28_12595: chemotaxis protein [K10564]
* rpoD (RZS28_13610): (GenBank) RNA polymerase sigma factor RpoD [K03086]
* rpoN (RZS28_15385): (GenBank) RNA polymerase factor sigma-54 [K03092]
